Organism: Utricularia gibba
Source: MapMan bin assignment (PLAZA 5.0)

Genes assigned to this bin (1):
- unitig_699.g19553

MapMan bin: Cytoskeleton organisation > actin and tubulin folding > Prefoldin co-chaperone complex > component PFD5
Identifier: 20.3.2.5
Parent bin: Cytoskeleton organisation > actin and tubulin folding > Prefoldin co-chaperone complex
